One subsystem of EMBL GEMs Lewinella cohaerens DSM 23179, a genome-scale metabolic model of Lewinella cohaerens DSM 23179: 13 reactions and 2 genes.
The model file names no subsystems; reactions are grouped by the subsystem or pathway that their identifiers have in BiGG, VMH, KEGG or MetaCyc, so a group may be only a fragment of its pathway.

reaction | equation | compartment | EC | gene rule | PMID
FASm220 | 3 H+ + (S)-Methylmalonyl-CoA + 2 NADPH + Arachidic acid => CO2 + CoA + H2O + 2 NADP+ + Methyl behenic acid | cytosol | - | WP_020538899.1 | -
FASm240 | 3 H+ + (S)-Methylmalonyl-CoA + 2 NADPH + Methyl behenic acid => CO2 + CoA + H2O + 2 NADP+ + Dimethyl lignoceric acid | cytosol | - | WP_020538899.1 | -
FASm260 | 3 H+ + (S)-Methylmalonyl-CoA + 2 NADPH + Dimethyl lignoceric acid => CO2 + CoA + H2O + 2 NADP+ + Tri-methyl hexacosanoate | cytosol | - | WP_020538899.1 | -
FASm280 | 3 H+ + (S)-Methylmalonyl-CoA + 2 NADPH + Tri-methyl hexacosanoate => CO2 + CoA + H2O + 2 NADP+ + Tetra-methyl octacosanoate | cytosol | - | WP_020538899.1 | -
PDIMAS | 2 H+ + 2 Tetra-methyl octacosanoate + Phthiocerol A => 2 H2O + Phthiocerol dimycocerosate A (Mtb) | cytosol | - | WP_020539100.1 | -
GGLUCT2 | 5 L Glutamyl L alanine => L-Alanine + 5-Oxoproline | cytosol | - | - | -
ARACHTA | Acyl carrier protein + Arachidyl coenzyme A <=> CoA + Eicosanoyl-ACP (n-C20:0) | cytosol | - | - | -
PREPTHS | 14 H+ + 2 Malonyl-CoA + 2 (S)-Methylmalonyl-CoA + 10 NADPH + Eicosanoyl-ACP (n-C20:0) => 2 CO2 + 4 CoA + 5 H2O + 10 NADP+ + Phthiocerol precursor bound ACP | cytosol | - | - | -
PREPHACPH | H2O + Phthiocerol precursor bound ACP => Acyl carrier protein + H+ + Phthiocerol precursor | cytosol | - | - | -
PREPTTA | Acyl carrier protein + Phthiocerol precursor bound coenzyme A <=> CoA + Phthiocerol precursor bound ACP | cytosol | - | - | -
FACOALPREPH | ATP + CoA + Phthiocerol precursor => AMP + Diphosphate + Phthiocerol precursor bound coenzyme A | cytosol | - | WP_020539100.1 | -
PHTHDLS | H+ + Phthiocerol precursor => CO2 + Phthiodolone | cytosol | - | - | -
PHTHS | S-Adenosyl-L-methionine + NADPH + Phthiodolone => S-Adenosyl-L-homocysteine + NADP+ + Phthiocerol A | cytosol | - | - | -

Genes: WP_020539100.1, WP_020538899.1

Subsystem: Membrane Metabolism